Histidine metabolism in Acidovorax avenae subsp avenae ATCC 19860
Subsystem of EMBL GEMs Acidovorax avenae subsp avenae ATCC 19860, a genome-scale metabolic model of Acidovorax avenae subsp avenae ATCC 19860. It holds 16 reactions and 17 genes.
The model file names no subsystems; reactions are grouped by the subsystem or pathway that their identifiers have in BiGG, VMH, KEGG or MetaCyc, so a group may be only a fragment of its pathway.

- ATP + Alpha-D-Ribose 5-phosphate ⇌ AMP + H+ + 5-Phospho-alpha-D-ribose 1-diphosphate in the cytosol. Phosphoribosylpyrophosphate synthetase (EC 2.7.6.1), encoded by WP_013595909.1.
- ATP + 5-Phospho-alpha-D-ribose 1-diphosphate → Diphosphate + 1-(5-Phosphoribosyl)-ATP in the cytosol. ATP phosphoribosyltransferase (EC 2.4.2.17), encoded by WP_013593457.1.
- H2O + 1-(5-Phosphoribosyl)-ATP → H+ + Diphosphate + 1-(5-Phosphoribosyl)-AMP in the cytosol. Phosphoribosyl-ATP pyrophosphatase (EC 3.6.1.31), encoded by WP_013593482.1.
- H2O + 1-(5-Phosphoribosyl)-AMP → 1-(5-Phosphoribosyl)-5-[(5-phosphoribosylamino)methylideneamino]imidazole-4-carboxamide in the cytosol. Phosphoribosyl-AMP cyclohydrolase (EC 3.5.4.19), encoded by WP_013593481.1.
- 1-(5-Phosphoribosyl)-5-[(5-phosphoribosylamino)methylideneamino]imidazole-4-carboxamide ⇌ 5-[(5-phospho-1-deoxyribulos-1-ylamino)methylideneamino]-1-(5-phosphoribosyl)imidazole-4-carboxamide in the cytosol. 1-(5-phosphoribosyl)-5-[(5-phosphoribosylamino)methylideneamino)imidazole-4-carboxamide isomerase (EC 5.3.1.16), encoded by WP_013593467.1.
- L-Glutamine + 5-[(5-phospho-1-deoxyribulos-1-ylamino)methylideneamino]-1-(5-phosphoribosyl)imidazole-4-carboxamide → 5-Amino-1-(5-Phospho-D-ribosyl)imidazole-4-carboxamide + D-erythro-1-(Imidazol-4-yl)glycerol 3-phosphate + L-Glutamate + H+ in the cytosol. Imidazole-glycerol-3-phosphate synthase (EC 4.1.3.-), encoded by WP_013593466.1 and WP_013593480.1.
- D-erythro-1-(Imidazol-4-yl)glycerol 3-phosphate → H2O + 3-(Imidazol-4-yl)-2-oxopropyl phosphate in the cytosol. Imidazoleglycerol-phosphate dehydratase (EC 4.2.1.19), encoded by WP_013593465.1.
- L-Glutamate + 3-(Imidazol-4-yl)-2-oxopropyl phosphate → 2-Oxoglutarate + L-Histidinol phosphate in the cytosol. Histidinol-phosphate transaminase (EC 2.6.1.9), encoded by WP_013593464.1.
- H2O + L-Histidinol phosphate → L-Histidinol + Phosphate in the cytosol. Histidinol-phosphatase (EC 3.1.3.15), encoded by WP_013596409.1.
- H2O + L-Histidinol + 2 NAD+ → 3 H+ + L-Histidine + 2 NADH in the cytosol. Histidinol dehydrogenase (EC 1.1.1.23), encoded by WP_013593459.1.
- L-Histidine → Ammonium + Urocanate in the cytosol. Histidase r (EC 4.3.1.3), encoded by WP_013594751.1.
- H2O + Urocanate → 4-Imidazolone-5-propanoate in the cytosol. Urocanase (EC 4.2.1.49), encoded by WP_013594752.1.
- H2O + 4-Imidazolone-5-propanoate → H+ + N-Formimidoyl-L-glutamate in the cytosol. Imidazolonepropionase (EC 3.5.2.7), encoded by WP_013593157.1 or WP_013594755.1.
- H+ + H2O + N-Formimidoyl-L-glutamate → L-Glutamate + Formamide in the cytosol. Formimidoylglutamase (EC 3.5.3.8), no gene assigned.
- 2 H+ + H2O + N-Formimidoyl-L-glutamate → Ammonia + N-Formyl-L-glutamate in the cytosol. FORGLUIH (EC 3.5.3.13), encoded by WP_013594756.1.
- H2O + N-Formyl-L-glutamate → Formate + L-Glutamate + 2 H+ in the cytosol. N-Formyl-L-glutamate amidohydrolase (EC 3.5.1.68), encoded by WP_013594757.1.